Organism: Chryseobacterium taiwanense. Proteins placed by automatic annotation (unreviewed entries).

Member: tRNA-guanosine(34) preQ1 transglycosylase (EC 2.4.2.29). Genes: tgt (RM51_00215, A0A0B4EE70)
  7-aminomethyl-7-carbaguanine + guanosine(34) in tRNA = 7-aminomethyl-7-carbaguanosine(34) in tRNA + guanine [RHEA:24104]
Member: S-adenosylmethionine:tRNA ribosyltransferase-isomerase (EC 2.4.99.17). Genes: queA (RM51_08660, A0A0B4CR75)
  7-aminomethyl-7-carbaguanosine(34) in tRNA + S-adenosyl-L-methionine = epoxyqueuosine(34) in tRNA + adenine + L-methionine + 2 H(+) [RHEA:32155]
Member: epoxyqueuosine reductase (EC 1.17.99.6). Genes: queG (RM51_18295, A0A0B4E3U4)
  epoxyqueuosine(34) in tRNA + AH2 = queuosine(34) in tRNA + A + H2O [RHEA:32159]

Pathway: tRNA-queuosine biosynthesis (trna modification) in Chryseobacterium taiwanense.
